Organism: Actinomadura pelletieri DSM 43383. Proteins placed by automatic annotation (unreviewed entries).

Other members. Genes: lspA (BZB76_3009, A0A495QND6)

Pathway: lipoprotein biosynthesis (signal peptide cleavage) (protein modification) in Actinomadura pelletieri DSM 43383.
